Organism: Massilia psychrophila. Proteins placed by automatic annotation (unreviewed entries).

Sub-pathway: phenylpyruvate from prephenate
Step 1 of 1: prephenate dehydratase (EC 4.2.1.51); chorismate mutase (EC 5.4.99.5). Genes: CR103_03290 (A0A2G8T521)
  prephenate + H(+) = 3-phenylpyruvate + CO2 + H2O [RHEA:21648]
  chorismate = prephenate [RHEA:13897]

Pathway: L-phenylalanine biosynthesis (amino-acid biosynthesis) in Massilia psychrophila.
